# Thiamine metabolism - Mannheimia varigena USDA-ARS-USMARC-1312
KEGG pathway mvg00730
Organism: Mannheimia varigena USDA-ARS-USMARC-1312 (Prokaryotes > Bacteria > other Gammaproteobacteria > Mannheimia)
Genes are placed on KEGG's reference pathway by orthology. The organism may not use every step.
Class: Metabolism > Metabolism of cofactors and vitamins

## Thiamine salvage pathway, HMP/HET => TMP (module M00899, complete in this genome)
(1) 5-(2-Hydroxyethyl)-4-methylthiazole => 4-Methyl-5-(2-phosphooxyethyl)thiazole. ATP + 5-(2-Hydroxyethyl)-4-methylthiazole <=> ADP + 4-Methyl-5-(2-phosphooxyethyl)thiazole (R04448, EC 2.7.1.50). Catalysed by hydroxyethylthiazole kinase: X874_4610.
(2) New starting compound: 4-Amino-5-hydroxymethyl-2-methylpyrimidine => 4-Amino-2-methyl-5-(phosphooxymethyl)pyrimidine. ATP + 4-Amino-5-hydroxymethyl-2-methylpyrimidine <=> ADP + 4-Amino-2-methyl-5-(phosphooxymethyl)pyrimidine (R03471, EC 2.7.1.49). Catalysed by hydroxymethylpyrimidine kinase / phosphomethylpyrimidine kinase / thiamine-phosphate diphosphorylase: X874_4580.
(3) 4-Amino-2-methyl-5-(phosphooxymethyl)pyrimidine => 4-Amino-5-hydroxymethyl-2-methylpyrimidine diphosphate. ATP + 4-Amino-2-methyl-5-(phosphooxymethyl)pyrimidine <=> ADP + 4-Amino-5-hydroxymethyl-2-methylpyrimidine diphosphate (R04509, EC 2.7.4.7). Catalysed by hydroxymethylpyrimidine kinase / phosphomethylpyrimidine kinase / thiamine-phosphate diphosphorylase: X874_4580.
(4) 4-Amino-5-hydroxymethyl-2-methylpyrimidine diphosphate + 4-Methyl-5-(2-phosphooxyethyl)thiazole => Thiamin monophosphate. 4-Amino-5-hydroxymethyl-2-methylpyrimidine diphosphate + 4-Methyl-5-(2-phosphooxyethyl)thiazole <=> Diphosphate + Thiamin monophosphate (R03223, EC 2.5.1.3). Catalysed by hydroxymethylpyrimidine kinase / phosphomethylpyrimidine kinase / thiamine-phosphate diphosphorylase: X874_4580.

## Further reactions
* Adenylyl-[sulfur-carrier protein] => Thiocarboxy-[sulfur-carrier protein]. [Enzyme]-S-sulfanylcysteine + Adenylyl-[sulfur-carrier protein] + Reduced acceptor <=> AMP + Thiocarboxy-[sulfur-carrier protein] + [Enzyme]-cysteine + Acceptor (R07461, EC 2.8.1.4). Catalysed by tRNA uracil 4-sulfurtransferase: X874_7130.
* 4-Amino-5-hydroxymethyl-2-methylpyrimidine diphosphate + 2-(2-Carboxy-4-methylthiazol-5-yl)ethyl phosphate => Thiamin monophosphate. 4-Amino-5-hydroxymethyl-2-methylpyrimidine diphosphate + 2-(2-Carboxy-4-methylthiazol-5-yl)ethyl phosphate <=> Thiamin monophosphate + Diphosphate + CO2 (R10712, EC 2.5.1.3). Catalysed by hydroxymethylpyrimidine kinase / phosphomethylpyrimidine kinase / thiamine-phosphate diphosphorylase: X874_4580.
* Thiamin monophosphate => Thiamin diphosphate. ATP + Thiamin monophosphate <=> ADP + Thiamin diphosphate (R00617, EC 2.7.4.16). Catalysed by thiamine-monophosphate kinase: X874_6220.
* Thiamin monophosphate => Thiamine. Thiamin monophosphate + H2O <=> Thiamine + Orthophosphate (R02135, EC 3.1.3.1, 3.1.3.100). Catalysed by alkaline phosphatase: X874_18500; ribosome biogenesis GTPase / thiamine phosphate phosphatase: X874_15940.
* Thiamin diphosphate => Thiamin monophosphate. Thiamin diphosphate + H2O <=> Thiamin monophosphate + Orthophosphate (R00615, EC 3.6.1.-). Catalysed by ribosome biogenesis GTPase / thiamine phosphate phosphatase: X874_15940.
* Thiamin diphosphate => Thiamin triphosphate. Thiamin diphosphate + ADP <=> Thiamin triphosphate + AMP (R11319, EC 2.7.4.3). Catalysed by adenylate kinase: X874_5070.
* D-Glyceraldehyde 3-phosphate + Pyruvate => 1-Deoxy-D-xylulose 5-phosphate. Pyruvate + D-Glyceraldehyde 3-phosphate <=> 1-Deoxy-D-xylulose 5-phosphate + CO2 (R05636, EC 2.2.1.7). Catalysed by 1-deoxy-D-xylulose-5-phosphate synthase: X874_15210.
* [Enzyme]-cysteine + L-Cysteine => [Enzyme]-S-sulfanylcysteine. [Enzyme]-cysteine + L-Cysteine <=> [Enzyme]-S-sulfanylcysteine + L-Alanine (R07460, EC 2.8.1.7). Catalysed by cysteine desulfurase: X874_12460.

## Modules complete in this genome
* Thiamine salvage pathway, HMP/HET => TMP (M00899)
